Organism: Ananas comosus
Source: PineappleCyc enzyme list, placed on PMN pathways by enzyme name (computationally predicted pathway/genome database)

Steps:
1. D-glucopyranose 6-phosphate + NADP+ => 6-phospho D-glucono-1,5-lactone + NADPH + H+ (EC 1.1.1.49)
   enzyme: NADP+-dependent glucose-6-phosphate dehydrogenase, encoded by Aco008126, Aco012435, Aco015090, Aco022384, Aco001738
2. 6-phospho D-glucono-1,5-lactone + H2O => H+ + D-gluconate 6-phosphate (EC 3.1.1.31)
   enzyme: 6-phosphogluconolactonase, encoded by Aco003911, Aco012422, Aco030732, Aco020936, Aco009421
3. D-gluconate 6-phosphate + NADP+ => D-ribulose 5-phosphate + CO2 + NADPH (EC 1.1.1.44)
   enzyme: 6-phosphogluconate dehydrogenase, decarboxylating, encoded by Aco017298, Aco003688, Aco015977
4. D-ribulose 5-phosphate <=> D-xylulose 5-phosphate (EC 5.1.3.1)
   enzyme: ribulose-phosphate 3-epimerase, encoded by Aco022874, Aco004162
5. D-ribulose 5-phosphate <=> D-ribose 5-phosphate (EC 5.3.1.6)
   enzyme: ribose-5-phosphate isomerase, encoded by Aco005213, Aco008680, Aco005211, Aco006696, Aco012663
6. D-ribose 5-phosphate + D-xylulose 5-phosphate <=> D-sedoheptulose 7-phosphate + D-glyceraldehyde 3-phosphate (EC 2.2.1.1)
   enzyme: transketolase, encoded by Aco021758, Aco023960, Aco019105, Aco022738
   follows step 4
7. D-sedoheptulose 7-phosphate + D-glyceraldehyde 3-phosphate <=> β-D-fructofuranose 6-phosphate + D-erythrose 4-phosphate (EC 2.2.1.2)
   enzyme: transaldolase, encoded by Aco015068, Aco013271
8. D-erythrose 4-phosphate + D-xylulose 5-phosphate <=> β-D-fructofuranose 6-phosphate + D-glyceraldehyde 3-phosphate (EC 2.2.1.1)
   enzyme: transketolase, encoded by Aco021758, Aco023960, Aco019105, Aco022738

Genes (26): Aco008126, Aco012435, Aco015090, Aco022384, Aco001738, Aco003911, Aco012422, Aco030732, Aco020936, Aco009421, Aco017298, Aco003688, Aco015977, Aco022874, Aco004162, Aco005213, Aco008680, Aco005211, Aco006696, Aco012663, Aco021758, Aco023960, Aco019105, Aco022738, Aco015068, Aco013271

The pathway described above is: pentose phosphate pathway

Identifier: PENTOSE-P-PWY
Synonyms: pentose shunt; hexose monophosphate shunt; phosphogluconate pathway; superpathway of oxidative and non-oxidative branches of pentose phosphate pathway
Pathway class: Pentose Phosphate Pathways
Sub-pathways: pentose phosphate pathway (non-oxidative branch); pentose phosphate pathway (oxidative branch) I
Evidence in the reference record: computational

Summary (from the reference record of this pathway):
General Information: The pentose phosphate pathway is an alternative way of oxidizing glucose. This oxidation is coupled with NADPH synthesis. The pathway has two primary reaction sequences: the pentose phosphate pathway (oxidative branch) I and the pentose phosphate pathway (non-oxidative branch). In the former, β-D-glucose 6-phosphate is oxidized to D-ribulose 5-phosphate; this step is the source of reducing equivalents for biosynthesis reactions in the shape of NADPH. The subsequent non-oxidative portion represents a series of transaldolase and transketolase reactions, in which D-ribulose 5-phosphate is converted into β-D-fructofuranose 6-phosphate and D-glyceraldehyde 3-phosphate. As a result this pathway is a source of reducing power and is also important for the conversion of hexoses to pentoses. This pathway is usually understood to be cytosolic. However, it was shown in spinach that the complete set of pentose phosphate pathway enzymes could be found in the chloroplasts of leaf cells, whereas only enzymes covering the first two steps of the pathway could be found in the cytosol [PMID 12228497].
